A KEGG organism pathway
Organism: Vibrio astriarenae (Prokaryotes > Bacteria > other Gammaproteobacteria > Vibrio)
Genes are placed on KEGG's reference pathway by orthology. The organism may not use every step.

Reactions:
Succinate + Quinone => Fumarate + Hydroquinone. Quinone + Succinate <=> Hydroquinone + Fumarate (R02164, EC 1.3.5.1). Catalysed by succinate dehydrogenase flavoprotein subunit: sdhA (GT360_10335); succinate dehydrogenase iron-sulfur subunit: sdhB (GT360_10330); succinate dehydrogenase cytochrome b subunit: sdhC (GT360_10345); succinate dehydrogenase membrane anchor subunit: sdhD (GT360_10340); succinate dehydrogenase flavoprotein subunit: frdA (GT360_14135); succinate dehydrogenase iron-sulfur subunit: GT360_14140; succinate dehydrogenase subunit C: frdC (GT360_14145); succinate dehydrogenase subunit D: frdD (GT360_14150).
Ubiquinone + NADH + H+ => Ubiquinol + NAD+. Ubiquinone + NADH + H+ + 4 H+ <=> Ubiquinol + NAD+ + 4 H+ (R11945, EC 7.1.1.2). Catalysed by NADH-quinone oxidoreductase subunit E: GT360_21645.

Other genes on the map:
GT360_05180: FAD-dependent oxidoreductase [K03885; EC 1.6.5.9]
petA (GT360_02760): ubiquinol-cytochrome c reductase iron-sulfur subunit [K00411; EC 7.1.1.8]
GT360_02765: cytochrome b [K00412]
GT360_02770: cytochrome c1 [K00413]
GT360_21045: protoheme IX farnesyltransferase [K02257; EC 2.5.1.141]
GT360_21020: cytochrome c oxidase subunit 3 [K02276; EC 7.1.1.9]
ctaD (GT360_21010): cytochrome c oxidase subunit I [K02274; EC 7.1.1.9]
coxB (GT360_21005): cytochrome c oxidase subunit II [K02275; EC 7.1.1.9]
GT360_21015: cytochrome c oxidase assembly protein [K02258]
GT360_21040: heme
ccoN (GT360_07350): cytochrome-c oxidase, cbb3-type subunit I [K00404; EC 7.1.1.9]
ccoO (GT360_07355): cytochrome-c oxidase, cbb3-type subunit II [K00405]
GT360_07360: CcoQ/FixQ family Cbb3-type cytochrome c oxidase assembly chaperone [K00407]
ccoP (GT360_07365): cytochrome-c oxidase, cbb3-type subunit III [K00406]
GT360_08425: cytochrome ubiquinol oxidase subunit I [K00425; EC 7.1.1.7]
cydA (GT360_18940): cytochrome ubiquinol oxidase subunit I [K00425; EC 7.1.1.7]
cydB (GT360_08420): cytochrome d ubiquinol oxidase subunit II [K00426; EC 7.1.1.7]
cydB (GT360_18935): cytochrome d ubiquinol oxidase subunit II [K00426; EC 7.1.1.7]
cydX (GT360_18930): cytochrome bd-I oxidase subunit CydX [K00424; EC 7.1.1.7]
atpA (GT360_00105): F0F1 ATP synthase subunit alpha [K02111; EC 7.1.2.2, 7.2.2.1]
atpD (GT360_00115): F0F1 ATP synthase subunit beta [K02112; EC 7.1.2.2, 7.2.2.1]
atpG (GT360_00110): F0F1 ATP synthase subunit gamma [K02115]
GT360_00100: F0F1 ATP synthase subunit delta [K02113]
atpC (GT360_00120): F0F1 ATP synthase subunit epsilon [K02114]
atpB (GT360_00085): F0F1 ATP synthase subunit [K02108]
atpF (GT360_00095): F0F1 ATP synthase subunit [K02109]
atpE (GT360_00090): F0F1 ATP synthase subunit [K02110]

This pathway is Oxidative phosphorylation - Vibrio astriarenae.
KEGG pathway vas00190
Class: Metabolism > Energy metabolism

Modules complete in this genome:
Fumarate reductase, prokaryotes (M00150)
Cytochrome c oxidase, cbb3-type (M00156)
Cytochrome bd ubiquinol oxidase (M00153)
Succinate dehydrogenase, prokaryotes (M00149)
Cytochrome bc1 complex respiratory unit (M00151)
Cytochrome c oxidase, prokaryotes (M00155)
F-type ATPase, prokaryotes and chloroplasts (M00157)
